Oxidative phosphorylation in Mycoavidus cysteinexigens

Class: Energy metabolism. Proteins placed by automatic annotation (unreviewed entries).

Member: cytochrome-c oxidase (EC 7.1.1.9). Genes: MCB1EB_2131 (A0A2Z6EY21)
  4 Fe(II)-[cytochrome c] + O2 + 8 H(+)(in) = 4 Fe(III)-[cytochrome c] + 2 H2O + 4 H(+)(out) [RHEA:11436]
